Organism: Miscanthus sinensis
Source: MsinensisCyc enzyme list, placed on PMN pathways by enzyme name (computationally predicted pathway/genome database)

Reaction steps:
1. a 1-phosphatidyl-1D-myo-inositol 4,5-bisphosphate + H2O => a 1-phosphatidyl-1D-myo-inositol 5-phosphate + phosphate (EC 3.1.3.78)
   no enzyme is linked to this step in the database
   follows step 3
2. 1-phosphatidyl-1D-myo-inositol 3,5-bisphosphate + H2O => a 1-phosphatidyl-1D-myo-inositol 5-phosphate + phosphate (EC 3.1.3.95)
   enzyme: phosphatidylinositol-3,5-bisphosphate 3-phosphatase, encoded by Misin07G268100, Misin13G150800
3. a 1-phosphatidyl-1D-myo-inositol 5-phosphate + ATP => a 1-phosphatidyl-1D-myo-inositol 4,5-bisphosphate + ADP + H+ (EC 2.7.1.149)
   no enzyme is linked to this step in the database
   follows step 1
4. a 1-phosphatidyl-1D-myo-inositol 4,5-bisphosphate + H2O => a 1,2-diacyl-sn-glycerol + D-myo-inositol (1,4,5)-trisphosphate + H+ (EC 3.1.4.11)
   enzyme: 1-phosphatidylinositol-4,5-bisphosphate phosphodiesterase, encoded by Misin02G381400, MisinT054900, MisinT103100, Misin04G408300, Misin04G409200, Misin10G010000, Misin14G001900, Misin14G086900, Misin14G001800, Misin14G002300, Misin17G030600, Misin06G102300, Misin16G039600, Misin16G039700

Genes (16): Misin07G268100, Misin13G150800, Misin02G381400, MisinT054900, MisinT103100, Misin04G408300, Misin04G409200, Misin10G010000, Misin14G001900, Misin14G086900, Misin14G001800, Misin14G002300, Misin17G030600, Misin06G102300, Misin16G039600, Misin16G039700

This is the pathway D-myo-inositol-5-phosphate metabolism

Identifier: PWY-6367
Pathway class: Cyclitol Biosynthesis; Phospholipid Biosynthesis
Linked pathways: 1-phosphatidyl-1D-myo-inositol 3,5-bisphosphate -> 3-phosphoinositide biosynthesis; D-myo-inositol (1,4,5)-trisphosphate -> D-myo-inositol (1,4,5)-trisphosphate degradation -> D-myo-inositol (1,3,4)-trisphosphate biosynthesis
Evidence in the reference record: experimental
References: PMID 18774718

Summary (from the reference record of this pathway):
General Background myo-Inositol-containing phospholipids play an important role in the control of cellular functions within eukaryotic cells, being part of the intracellular signal transductions pathways from various regulators, including hormones, neurotransmitters, growth factors, and serum [PMID 164246]. When these regulators interact with their receptors in cell membranes, they induce the hydrolysis of certain phosphoinositides to produce second messenger molecules. phosphatidylinositol 5-phosphate was discovered in 1997 in mammalian fibroblasts as a source for phosphatidylinositol 4,5-bisphosphate [PMID 9367159], and is still considered the least-characterized member of the phosphoinositol family. It is believed to play a role as a regulator of membrane trafficking [PMID 18774718]. The best established pathway for the synthesis of phosphatidylinositol 5-phosphate is the dephosphorylation of 1-phosphatidyl-1D-myo-inositol 3,5-bisphosphate, catalyzed by a number of myotubularin-related phosphatases, such as MTMR3 [PMID 11676921] and MTMR14 [PMID 17008356]. Another source for the compound is the removal of the 4-phosphate group from a 1-phosphatidyl-1D-myo-inositol 4,5-bisphosphate by either of two dedicated phsphatases, encoded by TMEM55A and TMEM55B [PMID 16365287]. It has been shown that phosphatidylinositol 5-phosphate is phosphorylated to a 1-phosphatidyl-1D-myo-inositol 4,5-bisphosphate by phosphatidylinositol-5-phosphate 4-kinase, encoded by PIP4K2A [PMID 9367159]. However, the concentration of phosphatidylinositol 5-phosphate in the cell is very low (about 2% of phosphatidylinositol 4-phosphate), and thus it is unlikely that its main role is as a source of a 1-phosphatidyl-1D-myo-inositol 4,5-bisphosphate biosynthesis. However, the exact role of this compound in the cell is still unknown.
